Organism: Colletotrichum graminicola M1.001. Proteins placed by automatic annotation (unreviewed entries).

Sub-pathway: CDP-diacylglycerol from sn-glycerol 3-phosphate
Step 3 of 3: phosphatidate cytidylyltransferase (EC 2.7.7.41). Genes: GLRG_08866 (E3QS95)
  a 1,2-diacyl-sn-glycero-3-phosphate + CTP + H(+) = a CDP-1,2-diacyl-sn-glycerol + diphosphate [RHEA:16229]

Not placed at a step:
Other members. Genes: GLRG_07250 (E3QML8)

Pathway: CDP-diacylglycerol biosynthesis (phospholipid metabolism) in Colletotrichum graminicola M1.001.
